A KEGG organism pathway
Organism: Suncus etruscus (white-toothed pygmy shrew) (Eukaryotes > Animals > Mammals > Eulipotyphla)
The steps and any description are KEGG's general ones. This genome's genes are matched to them by orthology.

Interactions and regulation (reference wiring, genes placed by orthology):
* Ethanol inhibits GRIN1 group (GRIN1, GRIN2A, GRIN2B, GRIN2C, GRIN2D, GRIN3A, GRIN3B).
* HDAC2 group (HDAC2, HDAC1, HDAC3, HDAC5, HDAC4, HDAC7, HDAC8, HDAC9, HDAC10, HDAC11) binds the complex of 125996116 [H2A] group (125996116 [H2A], 125996117 [H2A], 125996118 [H2A], 125996119 [H2A], 125996120 [H2A], 125996121 [H2A], 125996123 [H2A], 125996124 [H2A], 125996125 [H2A], 125996126 [H2A], 125996127 [H2A], 125996128 [H2A], 125996129 [H2A], 126000995 [H2A], 126009315 [H2A], 126012009 [H2A], 126015538 [H2A], 126016169 [H2A], 126022721 [H2A], 126026161 [H2A], 126027755 [H2A], 126031400 [H2A], 126033530 [H2A]) + 125995845 [H2B] group (125995845 [H2B], 125996131 [H2B], 125996132 [H2B], 125996133 [H2B], 125996134 [H2B], 125996135 [H2B], 125996136 [H2B], 125996138 [H2B], 125996139 [H2B], 125996140 [H2B], 125996154 [H2B], 125996155 [H2B], 125998942 [H2B], 125999480 [H2B], 126006014 [H2B], 126009487 [H2B], 126015539 [H2B], 126032504 [H2B]).
* HAT1 binds the complex of 125995858 [H4] group (125995858 [H4], 125996156 [H4], 125996157 [H4], 125996158 [H4]) + 125995859 [H3] group (125995859 [H3], 125995867 [H3], 125996066 [H3], 125996067 [H3], 125996078 [H3], 125996113 [H3], 125996115 [H3], 125996153 [H3], 125999475 [H3], 126004262 [H3], 126013502 [H3]).
* Dopamine activates DRD2 and DRD1.
* DRD2 activates GNAI3 group (GNAI3, GNAI2, GNAI1, GNAO1, GNB1, GNB2, GNB3, GNB4, GNB5, GNG2, GNG3, GNG4, GNG5, GNG7, GNG8, GNG10, GNG11, GNG12, GNG14, GNG13, GNGT1, GNGT2, 126026239 [GNG5], 125999484 [GNG10], 126000312 [GNG10], 126003829 [GNG10], 126010869 [GNG10], 126010895 [GNG10], 126020118 [GNG10], 126020263 [GNG10], 126023960 [GNG10], 126033760 [GNG10]).
* GNAI3 group activates ADCY5.
* ADCY5 activates 3',5'-Cyclic AMP.
* 3',5'-Cyclic AMP activates PRKACB/PRKACA.
* PRKACB/PRKACA activates CREB1 group (CREB1, ATF2, ATF4, CREB3, CREB3L2, CREB3L1, CREB3L4, CREB3L3, CREB5, ATF6B, 126006901 [ATF2]) by phosphorylation.
* CREB1 group induces expression of CRH, NPY and BDNF.
* BDNF activates NTRK2.
* DRD1 activates GNAS/126013337 [GNAS].
* GNAS/126013337 [GNAS] activates ADCY5.
* Ethanol inhibits SLC29A1/SLC29A2/SLC29A3.
* Adenosine activates ADORA2A/ADORA2B.
* ADORA2A/ADORA2B activates GNAS/126013337 [GNAS].
* SOS2/SOS1 activates HRAS/KRAS/NRAS.
* HRAS/KRAS/NRAS activates ARAF/BRAF/RAF1.
* ARAF/BRAF/RAF1 activates MAP2K1 by phosphorylation.
* MAP2K1 activates MAPK3/MAPK1 by phosphorylation.
* MAPK3/MAPK1 indirectly induces expression of PDYN.
* CALM1 group (CALM1, CALML4, CALM2, CALM3, 126001307 [CALM], 126013297 [CALM], 126013298 [CALM], 126031280 [CALM]) activates CAMKK1/CAMKK2 and HRAS/KRAS/NRAS.
* MAPK3/MAPK1 indirectly activates CREB1 group.
* CREB1 group induces expression of FOSB.
* CAMKK1/CAMKK2 activates CAMK4.
* CAMK4 activates CREB1 group by phosphorylation.
* PKIA inhibits PRKACB/PRKACA.
* PRKACB/PRKACA activates PPP1R1B and GRIN1 group by phosphorylation.
* PPP1R1B inhibits PPP1CA/PPP1CB/PPP1CC.
* PPP1CA/PPP1CB/PPP1CC inhibits GRIN1 group by dephosphorylation.

Genes:
* MAOA (125999202): amine oxidase [flavin-containing] A [K00274; EC 1.4.3.4]
* MAOB (125999206): amine oxidase [flavin-containing] B [K00274; EC 1.4.3.4]
* TH (126019057): tyrosine 3-monooxygenase [K00501; EC 1.14.16.2]
* CAMKK1 (126020806): calcium/calmodulin-dependent protein kinase kinase 1 [K00908; EC 2.7.11.17]
* DDC (126014154): aromatic-L-amino-acid decarboxylase [K01593; EC 4.1.1.28, 4.1.1.105]
* 126001307: calmodulin-1-like [K02183]
* CALM1 (126003621): calmodulin-1 [K02183]
* 126013297: calmodulin-like protein 3 [K02183]
* 126013298: calmodulin-4-like [K02183]
* CALML4 (126015982): calmodulin-like protein 4 [K02183]
* CALM2 (126023953): calmodulin-2 [K02183]
* CALM3 (126028268): calmodulin-3 [K02183]
* 126031280: calmodulin-1-like [K02183]
* HRAS (126019084): GTPase HRas [K02833]
* SOS2 (125999018): son of sevenless homolog 2 [K03099]
* SOS1 (126023864): son of sevenless homolog 1 isoform X1 [K03099]
* DRD1 (126012227): D(1A) dopamine receptor [K04144]
* DRD2 (126016140): D(2) dopamine receptor [K04145]
* ADORA2A (126033693): adenosine receptor A2a [K04266]
* ADORA2B (126013733): adenosine receptor A2b [K04267]
* PRKACB (126005939): cAMP-dependent protein kinase catalytic subunit beta isoform X1 [K04345; EC 2.7.11.11]
* PRKACA (126030328): cAMP-dependent protein kinase catalytic subunit alpha [K04345; EC 2.7.11.11]
* GNG12 (126010822): guanine nucleotide-binding protein G(I)/G(S)/G(O) subunit gamma-12 [K04347]
* GNG14 (126030830): putative guanine nucleotide-binding protein G(I)/G(S)/G(O) subunit gamma-14 [K04347]
* BDNF (126019007): LOW QUALITY PROTEIN: brain-derived neurotrophic factor [K04355]
* NTRK2 (126004189): BDNF/NT-3 growth factors receptor isoform X1 [K04360; EC 2.7.10.1]
* GRB2 (126003551): growth factor receptor-bound protein 2 [K04364]
* BRAF (126010754): serine/threonine-protein kinase B-raf isoform X1 [K04365; EC 2.7.11.1]
* RAF1 (125998044): RAF proto-oncogene serine/threonine-protein kinase isoform X1 [K04366; EC 2.7.11.1]
* MAP2K1 (126021920): dual specificity mitogen-activated protein kinase kinase 1 [K04368; EC 2.7.12.2]
* MAPK3 (126029893): mitogen-activated protein kinase 3 [K04371; EC 2.7.11.24]
* MAPK1 (126033704): mitogen-activated protein kinase 1 [K04371; EC 2.7.11.24]
* ATF4 (126006324): cyclic AMP-dependent transcription factor ATF-4 [K04374]
* 126006901: cyclic AMP-dependent transcription factor ATF-2 [K04450]
* ATF2 (126009077): cyclic AMP-dependent transcription factor ATF-2 isoform X1 [K04450]
* GNAO1 (126027101): guanine nucleotide-binding protein G(o) subunit alpha isoform X1 [K04534]
* GNB1 (126011605): guanine nucleotide-binding protein G(I)/G(S)/G(T) subunit beta-1 [K04536]
* GNB2 (126031035): guanine nucleotide-binding protein G(I)/G(S)/G(T) subunit beta-2 [K04537]
* GNB4 (126012077): guanine nucleotide-binding protein subunit beta-4 [K04538]
* GNB5 (126002081): guanine nucleotide-binding protein subunit beta-5 [K04539]
* GNG3 (126017910): guanine nucleotide-binding protein G(I)/G(S)/G(O) subunit gamma-3 [K04540]
* GNG4 (126030791): guanine nucleotide-binding protein G(I)/G(S)/G(O) subunit gamma-4 [K04541]
* GNG5 (126005956): guanine nucleotide-binding protein G(I)/G(S)/G(O) subunit gamma-5 [K04542]
* 126026239: guanine nucleotide-binding protein G(I)/G(S)/G(O) subunit gamma-5 [K04542]
* GNG7 (126031195): guanine nucleotide-binding protein G(I)/G(S)/G(O) subunit gamma-7 [K04543]
* GNG8 (126028279): guanine nucleotide-binding protein G(I)/G(S)/G(O) subunit gamma-8 [K04544]
* 125999484: guanine nucleotide-binding protein G(I)/G(S)/G(O) subunit gamma-10 [K04545]
* 126000312: guanine nucleotide-binding protein G(I)/G(S)/G(O) subunit gamma-10-like [K04545]
* 126003829: guanine nucleotide-binding protein G(I)/G(S)/G(O) subunit gamma-10 [K04545]
* 126010869: guanine nucleotide-binding protein G(I)/G(S)/G(O) subunit gamma-10 [K04545]
* 126010895: guanine nucleotide-binding protein G(I)/G(S)/G(O) subunit gamma-10-like [K04545]
* 126020118: guanine nucleotide-binding protein G(I)/G(S)/G(O) subunit gamma-10 [K04545]
* 126020263: guanine nucleotide-binding protein G(I)/G(S)/G(O) subunit gamma-10-like [K04545]
* 126023960: guanine nucleotide-binding protein G(I)/G(S)/G(O) subunit gamma-10 [K04545]
* GNG10 (126024701): guanine nucleotide-binding protein G(I)/G(S)/G(O) subunit gamma-10 [K04545]
* 126033760: guanine nucleotide-binding protein G(I)/G(S)/G(O) subunit gamma-10 [K04545]
* GNG11 (126024681): guanine nucleotide-binding protein G(I)/G(S)/G(O) subunit gamma-11 [K04546]
* GNG13 (126001569): guanine nucleotide-binding protein G(I)/G(S)/G(O) subunit gamma-13 [K04547]
* GNGT1 (126024671): guanine nucleotide-binding protein G(T) subunit gamma-T1 [K04548]
* GNGT2 (126020139): guanine nucleotide-binding protein G(I)/G(S)/G(O) subunit gamma-T2 [K04549]
* GNAI3 (125997317): guanine nucleotide-binding protein G(i) subunit alpha-3 [K04630]
* GNAI2 (126014071): guanine nucleotide-binding protein G(i) subunit alpha-2 [K04630]
* GNAI1 (126022872): guanine nucleotide-binding protein G(i) subunit alpha-1 [K04630]
* GNAS (126013317): LOW QUALITY PROTEIN: guanine nucleotide-binding protein G(s) subunit alpha [K04632]
* 126013337: neuroendocrine secretory protein 55-like [K04632]
* SLC6A3 (126000782): sodium-dependent dopamine transporter isoform X1 [K05036]
* GRIN1 (126020805): LOW QUALITY PROTEIN: glutamate receptor ionotropic, NMDA 1 [K05208]
* GRIN2A (126001222): glutamate receptor ionotropic, NMDA 2A [K05209]
* GRIN2B (126022424): glutamate receptor ionotropic, NMDA 2B [K05210]
* GRIN2C (126003291): glutamate receptor ionotropic, NMDA 2C [K05211]
* GRIN2D (126027310): glutamate receptor ionotropic, NMDA 2D [K05212]
* GRIN3A (126003686): glutamate receptor ionotropic, NMDA 3A [K05213]
* GRIN3B (126030820): glutamate receptor ionotropic, NMDA 3B [K05214]
* NPY (126020044): pro-neuropeptide Y [K05232]
* CRH (126020383): corticoliberin [K05256]
* CAMK4 (126001942): calcium/calmodulin-dependent protein kinase type IV [K05869; EC 2.7.11.17]
* CREB1 (126008959): cyclic AMP-responsive element-binding protein 1 [K05870]
* HDAC2 (126005879): histone deacetylase 2 [K06067; EC 3.5.1.98]
* HDAC1 (126011107): histone deacetylase 1 isoform X1 [K06067; EC 3.5.1.98]
* PPP1CA (126019027): serine/threonine-protein phosphatase PP1-alpha catalytic subunit [K06269; EC 3.1.3.16]
* PPP1CB (126023861): LOW QUALITY PROTEIN: serine/threonine-protein phosphatase PP1-beta catalytic subunit [K06269; EC 3.1.3.16]
* PPP1CC (126031078): serine/threonine-protein phosphatase PP1-gamma catalytic subunit [K06269; EC 3.1.3.16]
* SHC1 (126020709): SHC-transforming protein 1 isoform X1 [K06279]
* CAMKK2 (126030591): calcium/calmodulin-dependent protein kinase kinase 2 [K07359; EC 2.7.11.17]
* GNB3 (126006589): guanine nucleotide-binding protein G(I)/G(S)/G(T) subunit beta-3 [K07825]
* GNG2 (125999572): guanine nucleotide-binding protein G(I)/G(S)/G(O) subunit gamma-2 [K07826]
* KRAS (126022823): GTPase KRas isoform X1 [K07827]
* NRAS (125997372): GTPase NRas [K07828]
* ADCY5 (126026247): adenylate cyclase type 5 [K08045; EC 4.6.1.1]
* SLC18A2 (125994914): synaptic vesicular amine transporter [K08155]
* ARAF (125999333): serine/threonine-protein kinase A-Raf [K08845; EC 2.7.11.1]
* FOSB (126028249): protein FosB [K09029]
* CREB5 (126020515): cyclic AMP-responsive element-binding protein 5 [K09047]
* CREB3 (126009210): LOW QUALITY PROTEIN: cyclic AMP-responsive element-binding protein 3 [K09048]
* CREB3L2 (126012179): cyclic AMP-responsive element-binding protein 3-like protein 2 [K09048]
* CREB3L1 (126017927): cyclic AMP-responsive element-binding protein 3-like protein 1 [K09048]
* CREB3L4 (126020129): cyclic AMP-responsive element-binding protein 3-like protein 4 [K09048]
* CREB3L3 (126029685): cyclic AMP-responsive element-binding protein 3-like protein 3 [K09048]
* ATF6B (125996226): cyclic AMP-dependent transcription factor ATF-6 beta [K09049]
* 125996116: histone H2A type 1-H-like [K11251]
* 125996117: histone H2A type 1-B [K11251]
* 125996118: histone H2A type 1-D [K11251]
* 125996119: histone H2A type 1-D [K11251]
* 125996120: histone H2A type 1-B [K11251]
* 125996121: histone H2A type 1 [K11251]
* 125996123: histone H2A type 1-B [K11251]
* 125996124: histone H2A type 1-D [K11251]
* 125996125: histone H2A type 1-B [K11251]
* 125996126: histone H2A type 1-B [K11251]
* 125996127: histone H2A type 1-C [K11251]
* 125996128: histone H2A type 1-D [K11251]
* 125996129: histone H2A.J-like [K11251]
* 126000995: histone H2A type 1-H-like [K11251]
* 126009315: histone H2A.J-like [K11251]
* 126012009: histone H2A type 2-B [K11251]
* 126015538: histone H2A type 3 [K11251]
* 126016169: histone H2AX [K11251]
* 126022721: histone H2A.J [K11251]
* 126026161: histone H2A.Z [K11251]
* 126027755: core histone macro-H2A.1 isoform X1 [K11251]
* 126031400: histone H2A.V [K11251]
* 126033530: core histone macro-H2A.2 [K11251]
* 125995845: histone H2B type 1-A [K11252]
* 125996131: histone H2B type 1-C/E/F/G/I [K11252]
* 125996132: histone H2B type 1-C/E/F/G/I [K11252]
* 125996133: histone H2B type 1-C/E/F/G/I [K11252]
* 125996134: histone H2B type 1-K [K11252]
* 125996135: histone H2B type 1-C/E/F/G/I [K11252]
* 125996136: histone H2B type 1-C/E/F/G/I [K11252]
* 125996138: histone H2B type 1-C/E/F/G/I [K11252]
* 125996139: histone H2B type 1-C/E/F/G/I [K11252]
* 125996140: histone H2B type 1-B [K11252]
* 125996154: histone H2B type 1-K [K11252]
* 125996155: histone H2B type 1-C/E/F/G/I [K11252]
* 125998942: late histone H2B.L4-like [K11252]
* 125999480: histone H2B type 2-E-like [K11252]
* 126006014: histone H2B type 1-C/E/F/G/I [K11252]
* 126009487: histone H2B type 1-F/J/L-like [K11252]
* 126015539: histone H2B type 3-B [K11252]
* 126032504: histone H2B type 1-C/E/F/G/I-like [K11252]
* 125995859: uncharacterized protein LOC125995859 [K11253]
* 125995867: uncharacterized protein LOC125995867 [K11253]
* 125996066: LOW QUALITY PROTEIN: uncharacterized protein LOC125996066 [K11253]
* 125996067: uncharacterized protein LOC125996067 [K11253]
* 125996078: uncharacterized protein LOC125996078 [K11253]
* 125996113: histone H3.1 [K11253]
* 125996115: histone H3.1 [K11253]
* 125996153: histone H3.1 [K11253]
* 125999475: histone H3.3A-like [K11253]
* 126004262: histone H3.3A [K11253]
* 126013502: histone H3.3A [K11253]
* 125995858: histone H4 [K11254]
* 125996156: histone H4 [K11254]
* 125996157: histone H4 [K11254]
* 125996158: histone H4 [K11254]
* HAT1 (126009092): histone acetyltransferase type B catalytic subunit [K11303; EC 2.3.1.48]
* HDAC3 (126027887): histone deacetylase 3 [K11404; EC 3.5.1.98]
* HDAC8 (125999335): histone deacetylase 8 [K11405; EC 3.5.1.98]
* HDAC5 (126016403): histone deacetylase 5 isoform X1 [K11406; EC 3.5.1.98]
* HDAC4 (126020934): histone deacetylase 4 isoform X1 [K11406; EC 3.5.1.98]
* HDAC7 (126022757): histone deacetylase 7 [K11408; EC 3.5.1.98]
* HDAC9 (126025999): histone deacetylase 9 isoform X1 [K11409; EC 3.5.1.98]
* HDAC11 (125998260): histone deacetylase 11 isoform X1 [K11418; EC 3.5.1.98]
* SLC29A1 (125996565): solute carrier family 29 (equilibrative nucleoside transporter), member 1/2/3 [K15014]
* SLC29A2 (126018785): solute carrier family 29 (equilibrative nucleoside transporter), member 1/2/3 [K15014]
* SLC29A3 (126030893): solute carrier family 29 (equilibrative nucleoside transporter), member 1/2/3 [K15014]
* PPP1R1B (126019261): protein phosphatase 1 regulatory subunit 1B [K15494]
* PDYN (126017434): proenkephalin-B [K15840]
* PKIA (126020559): cAMP-dependent protein kinase inhibitor alpha [K15985]
* SHC2 (126030826): SHC-transforming protein 2 [K17447]
* SHC3 (126003375): SHC-transforming protein 3 [K17448]
* SHC4 (126020007): SHC-transforming protein 4 [K17449]
* HDAC10 (126006169): polyamine deacetylase HDAC10 [K18671; EC 3.5.1.98]

Name of this pathway: Alcoholism - Suncus etruscus (white-toothed pygmy shrew)
KEGG pathway setr05034
Class: Human Diseases > Substance dependence
